Organism: Beta vulgaris subsp. vulgaris
Source: MapMan bin assignment (MapMan store resource 534)

Genes assigned to this bin (1):
- bv9_220640_dguc

MapMan bin: RNA processing > organelle machinery > pre-RNA splicing > mitochondrial RNA splicing > splicing factor (MISF68)
Identifier: 16.6.1.2.12
Parent bin: RNA processing > organelle machinery > pre-RNA splicing > mitochondrial RNA splicing
